# Cationic antimicrobial peptide (CAMP) resistance - Aeromonas encheleia
KEGG pathway ael01503
Organism: Aeromonas encheleia (Prokaryotes > Bacteria > other Gammaproteobacteria > Aeromonas)
Projected from a reference pathway through KEGG orthologs, so not all of it need apply to this organism.
Class: Human Diseases > Drug resistance: antimicrobial

[Interactions and regulation (reference wiring, genes placed by orthology)]
* C18G peptide activates phoQ_2.
* phoQ_2 activates phoP_2.
* dppA_2 binds sapB_2.
* cpxA activates cpxR.
* cpxR induces expression of amiB, ycfS, dsbA_1 and ppiB_2.
* sapD binds sapB_2.
* sapF binds sapC.
* macA_1/mdtE/mexA binds bepE_1 group (bepE_1, acrD, acrB, bepE_2, bepE_3).
* The complex of macA_1/mdtE/mexA + bepE_1 group binds tolC_1/NCTC12917_00808 [tolC].
* lpxA activates KDO2-lipid A.

[Genes]
* phoQ_2 (NCTC12917_02832): two-component system sensor histidine kinase PhoQ [K07637; EC 2.7.13.3]
* phoP_2 (NCTC12917_02831): transcriptional regulatory protein PhoP [K07660]
* eptA (NCTC12917_01378): membrane-associated, metal-dependent hydrolase [K03760; EC 2.7.8.43]
* dppA_2 (NCTC12917_01858): peptide ABC transporter periplasmic peptide-binding protein SapA [K19226]
* sapB_2 (NCTC12917_01857): peptide ABC transporter permease SapB [K19227]
* sapC (NCTC12917_01856): peptide ABC transporter permease SapC [K19228]
* sapD (NCTC12917_01855): peptide ABC transporter ATP-binding protein SapD [K19229]
* sapF (NCTC12917_01854): peptide ABC transporter ATP-binding protein SapF [K19230]
* cpxA (NCTC12917_03966): sensor histidine kinase CpxA [K07640; EC 2.7.13.3]
* cpxR (NCTC12917_03965): transcriptional regulatory protein CpxR [K07662]
* amiB (NCTC12917_03437): N-acetylmuramoyl-L-alanine amidase [K01448; EC 3.5.1.28]
* ycfS (NCTC12917_03080): LysM domain-containing protein [K19236]
* dsbA_1 (NCTC12917_00097): thiol:disulfide interchange protein DsbA [K03673; EC 1.8.4.15]
* ppiB_2 (NCTC12917_03256): peptidyl-prolyl cis-trans isomerase [K03767; EC 5.2.1.8]
* macA_1 (NCTC12917_00024): hydrophobe/amphiphile efflux-1 (HAE1) family RND transporter MFP subunit [K03585]
* mdtE (NCTC12917_02836): HlyD family secretion protein [K03585]
* acrA_1 (NCTC12917_02889): acriflavin resistance protein
* acrA_2 (NCTC12917_02935): acriflavin resistance protein
* mexA (NCTC12917_03104): HlyD family secretion protein [K03585]
* bepE_1 (NCTC12917_00023): multidrug resistance protein [K18138]
* acrD (NCTC12917_02837): acriflavin resistance protein [K18138]
* acrB (NCTC12917_02888): AcrB protein [K18138]
* bepE_2 (NCTC12917_02936): RND efflux transporter [K18138]
* bepE_3 (NCTC12917_03103): AcrB/AcrD/AcrF family protein [K18138]
* tolC_1 (NCTC12917_00462): outer membrane protein TolC [K12340]
* NCTC12917_00808: outer membrane efflux protein [K12340]
* lpxA (NCTC12917_03199): UDP-N-acetylglucosamine acyltransferase [K00677; EC 2.3.1.129]
* mprF (NCTC12917_01794): Phosphatidylglycerol lysyltransferase [K14205; EC 2.3.2.3]
